# RNA processing > messenger ribonucleoparticle (mRNP) export > TREX/THO mRNP trafficking complex > THO subcomplex

Organism: Spirodela polyrhiza
Source: MapMan bin assignment (PLAZA 5.0)

RNA processing > messenger ribonucleoparticle (mRNP) export > TREX/THO mRNP trafficking complex > THO subcomplex > component THOC1/HPR1 (1):
Spipo1G0048800

RNA processing > messenger ribonucleoparticle (mRNP) export > TREX/THO mRNP trafficking complex > THO subcomplex > component THOC2/Tho2 (1):
- Spipo4G0004300

RNA processing > messenger ribonucleoparticle (mRNP) export > TREX/THO mRNP trafficking complex > THO subcomplex > component THOC3/Tex1 (1):
- Spipo28G0001500

RNA processing > messenger ribonucleoparticle (mRNP) export > TREX/THO mRNP trafficking complex > THO subcomplex > component THOC5 (1):
- Spipo20G0019300

RNA processing > messenger ribonucleoparticle (mRNP) export > TREX/THO mRNP trafficking complex > THO subcomplex > component THOC6 (1):
Spipo21G0027700

RNA processing > messenger ribonucleoparticle (mRNP) export > TREX/THO mRNP trafficking complex > THO subcomplex > component THOC7 (1):
Spipo30G0005200

Identifier: 16.10.1.1
Parent bin: RNA processing > messenger ribonucleoparticle (mRNP) export > TREX/THO mRNP trafficking complex
Child terms with annotated genes: RNA processing > messenger ribonucleoparticle (mRNP) export > TREX/THO mRNP trafficking complex > THO subcomplex > component THOC1/HPR1 (1); RNA processing > messenger ribonucleoparticle (mRNP) export > TREX/THO mRNP trafficking complex > THO subcomplex > component THOC2/Tho2 (1); RNA processing > messenger ribonucleoparticle (mRNP) export > TREX/THO mRNP trafficking complex > THO subcomplex > component THOC3/Tex1 (1); RNA processing > messenger ribonucleoparticle (mRNP) export > TREX/THO mRNP trafficking complex > THO subcomplex > component THOC5 (1); RNA processing > messenger ribonucleoparticle (mRNP) export > TREX/THO mRNP trafficking complex > THO subcomplex > component THOC6 (1); RNA processing > messenger ribonucleoparticle (mRNP) export > TREX/THO mRNP trafficking complex > THO subcomplex > component THOC7 (1)
